Organism: Metschnikowia aff. pulcherrima. Proteins placed by automatic annotation (unreviewed entries).

Sub-pathway: (S)-dihydroorotate from bicarbonate
Step 2 of 3: aspartate carbamoyltransferase (EC 2.1.3.2); carbamoyl-phosphate synthase (glutamine-hydrolyzing) (EC 6.3.5.5); carbamoyl-phosphate synthase (ammonia) (EC 6.3.4.16); glutaminase (EC 3.5.1.2). Genes: MPUL0B11250 (METSCH_B11250, A0A4P6XPY9)
  carbamoyl phosphate + L-aspartate = N-carbamoyl-L-aspartate + phosphate + H(+) [RHEA:20013]
  hydrogencarbonate + L-glutamine + 2 ATP + H2O = carbamoyl phosphate + L-glutamate + 2 ADP + phosphate + 2 H(+) [RHEA:18633]
  hydrogencarbonate + NH4(+) + 2 ATP = carbamoyl phosphate + 2 ADP + phosphate + 2 H(+) [RHEA:18029]
  L-glutamine + H2O = L-glutamate + NH4(+) [RHEA:15889]

Sub-pathway: orotate from (S)-dihydroorotate (quinone route)
Step 1 of 1: dihydroorotate dehydrogenase (quinone) (EC 1.3.5.2). Genes: MPUL0D06830 (METSCH_D06830, A0A4P6XS57)
  (S)-dihydroorotate + a quinone = orotate + a quinol [RHEA:30187]

Sub-pathway: UMP from orotate
Step 2 of 2: orotidine-5'-phosphate decarboxylase (EC 4.1.1.23). Genes: MPUL0A08320 (METSCH_A08320, A0A4P6XJD7)
  orotidine 5'-phosphate + H(+) = UMP + CO2 [RHEA:11596]

Not placed at a step:
Other members. Genes: MPUL0B04650 (METSCH_B04650, A0A4P6XL67), MPUL0C01880 (METSCH_C01880, A0A4V1AE74)

Pathway: UMP biosynthesis via de novo pathway (pyrimidine metabolism) in Metschnikowia aff. pulcherrima.
